Pathway: Two-component system - Beijerinckiaceae bacterium RH AL1
KEGG pathway bbar02020
Organism: Beijerinckiaceae bacterium RH AL1 (Prokaryotes > Bacteria > Alphaproteobacteria > unclassified Beijerinckiaceae)
Projected from a reference pathway through KEGG orthologs, so not all of it need apply to this organism.
Class: Environmental Information Processing > Signal transduction

## Interactions and regulation (reference wiring, genes placed by orthology)
- Key: -> activation, -| inhibition, => induced expression, =| repressed expression, --- binding, -+- dissociation, ..> indirect effect, -/- lost interaction, ... state change.
- Orthophosphate is linked to RHAL1_00950 [phoR] (relation type not given)
- RHAL1_00950 [phoR] -> phoB (phosphorylation)
- Potassium cation is linked to RHAL1_03579 [envZ] (relation type not given)
- RHAL1_03579 [envZ] -> petR (phosphorylation)

## Genes
- RHAL1_00950: Two-component sensor histidine kinase [K07636; EC 2.7.13.3]
- phoB (RHAL1_00909): DNA-binding response regulator in two-component regulatory system with PhoR (or CreC) [K07657]
- pstS (RHAL1_00914): phosphate transporter subunit; periplasmic-binding component of ABC superfamily protein [K02040]
- RHAL1_03579: Integral membrane sensor signal transduction histidine kinase [K07638; EC 2.7.13.3]
- petR (RHAL1_03980): Protein PetR [K07659]
- degP (RHAL1_00699): putative periplasmic serine endoprotease DegP-like protein [K04771; EC 3.4.21.107]
- htrA (RHAL1_01626): putative periplasmic serine endoprotease DegP-like protein [K04771; EC 3.4.21.107]
- RHAL1_03897: putative Periplasmic serine endoprotease DegP-like protein [K04771; EC 3.4.21.107]
- mdtA_1 (RHAL1_02949): Multidrug resistance protein MdtA [K07799]
- mdtA_2 (RHAL1_03124): multidrug efflux system, subunit [K07799]
- mdtB_1 (RHAL1_02950): multidrug efflux system, subunit [K07788]
- mdtB_3 (RHAL1_03123): multidrug efflux system, subunit [K07788]
- mdtB_2 (RHAL1_02951): multidrug efflux system, subunit [K07789]
- mdtC (RHAL1_03122): multidrug efflux system, subunit [K07789]
